# Coenzyme metabolism > chlorophyll metabolism > chlorophyll catabolism > 7-hydroxymethyl chlorophyll(ide) a reductase (HCAR)

Organism: Solanum tuberosum
Source: MapMan bin assignment (PLAZA 5.0)

Genes assigned to this bin (1):
- PGSC0003DMG401011586

Identifier: 7.13.2.3
Parent bin: Coenzyme metabolism > chlorophyll metabolism > chlorophyll catabolism
